Pathway: Riboflavin metabolism - Corynebacterium provencense
KEGG pathway cpre00740
Organism: Corynebacterium provencense (Prokaryotes > Bacteria > Actinomycetota > Corynebacterium)
Genes are placed on KEGG's reference pathway by orthology. The organism may not use every step.
Class: Metabolism > Metabolism of cofactors and vitamins

## Riboflavin biosynthesis, plants and bacteria, GTP => riboflavin/FMN/FAD (module M00125, partly present)
1) GTP => 2,5-Diamino-6-(5-phospho-D-ribosylamino)pyrimidin-4(3H)-one. GTP + 4 H2O <=> Formate + 2,5-Diamino-6-(5-phospho-D-ribosylamino)pyrimidin-4(3H)-one + 2 Orthophosphate (R00425, EC 3.5.4.25). Catalysed by 3,4-dihydroxy 2-butanone 4-phosphate synthase / GTP cyclohydrolase II: ribBA (Csp1_13670).
2) 2,5-Diamino-6-(5-phospho-D-ribosylamino)pyrimidin-4(3H)-one => 5-Amino-6-(5'-phosphoribosylamino)uracil. 2,5-Diamino-6-(5-phospho-D-ribosylamino)pyrimidin-4(3H)-one + H2O <=> 5-Amino-6-(5'-phosphoribosylamino)uracil + Ammonia (R03459, EC 3.5.4.26). Catalysed by diaminohydroxyphosphoribosylaminopyrimidine deaminase / 5-amino-6-(5-phosphoribosylamino)uracil reductase: ribD (Csp1_13650).
3) 5-Amino-6-(5'-phosphoribosylamino)uracil => 5-Amino-6-(5'-phospho-D-ribitylamino)uracil. 5-Amino-6-(5'-phospho-D-ribitylamino)uracil + NADP+ <=> 5-Amino-6-(5'-phosphoribosylamino)uracil + NADPH + H+ (R03458, EC 1.1.1.193). Catalysed by diaminohydroxyphosphoribosylaminopyrimidine deaminase / 5-amino-6-(5-phosphoribosylamino)uracil reductase: ribD.
4) 5-Amino-6-(5'-phospho-D-ribitylamino)uracil => 5-Amino-6-(1-D-ribitylamino)uracil. Reaction R07280. No gene is listed for this step.
5) New starting compound: D-Ribulose 5-phosphate => L-3,4-Dihydroxybutan-2-one 4-phosphate. D-Ribulose 5-phosphate <=> L-3,4-Dihydroxybutan-2-one 4-phosphate + Formate (R07281, EC 4.1.99.12). Catalysed by 3,4-dihydroxy 2-butanone 4-phosphate synthase / GTP cyclohydrolase II: ribBA.
6) 5-Amino-6-(1-D-ribitylamino)uracil + L-3,4-Dihydroxybutan-2-one 4-phosphate => 6,7-Dimethyl-8-(D-ribityl)lumazine. 5-Amino-6-(1-D-ribitylamino)uracil + L-3,4-Dihydroxybutan-2-one 4-phosphate <=> 6,7-Dimethyl-8-(D-ribityl)lumazine + 2 H2O + Orthophosphate (R04457, EC 2.5.1.78). Catalysed by 6,7-dimethyl-8-ribityllumazine synthase: ribH (Csp1_13680).
7) 6,7-Dimethyl-8-(D-ribityl)lumazine => Riboflavin. 2 6,7-Dimethyl-8-(D-ribityl)lumazine <=> Riboflavin + 5-Amino-6-(1-D-ribitylamino)uracil (R00066, EC 2.5.1.9). Catalysed by riboflavin synthase: ribE (Csp1_13660).
8) Riboflavin => FMN. ATP + Riboflavin <=> ADP + FMN (R00549, EC 2.7.1.26). Catalysed by riboflavin kinase / FMN adenylyltransferase: ribF (Csp1_12140).
9) FMN => FAD. ATP + FMN <=> Diphosphate + FAD (R00161, EC 2.7.7.2). Catalysed by riboflavin kinase / FMN adenylyltransferase: ribF.

## Further reactions
  FMN => Reduced FMN. Reduced FMN + NADP+ <=> FMN + NADPH + H+ (R05706, EC 1.5.1.38). Catalysed by FMN reductase: msuE (Csp1_20790).
  Prenol => Dimethylallyl phosphate. Prenol + ATP <=> Dimethylallyl phosphate + ADP (R12897, EC 2.7.1.-). Catalysed by hydroxyethylthiazole kinase: thiM (Csp1_01900).
